Gut microbiome atlas model msp_0836: Glycine, serine and threonine metabolism
Organism: unclassified Muribaculaceae (metagenomic species pangenome msp_0836)
20 reactions.
The model file names no subsystems; reactions are grouped by the subsystem or pathway that their identifiers have in BiGG, VMH, KEGG or MetaCyc, so a group may be only a fragment of its pathway.

- ATP + L-Aspartate + H+ <-> ADP + 4-Phospho-L-aspartate in the cytosol. ATP:L-aspartate 4-phosphotransferase (EC 2.7.2.4), no gene assigned.
- NADP + Phosphate + L-Aspartate4-semialdehyde <-> NADPH + 4-Phospho-L-aspartate in the cytosol. L-Aspartate-4-semialdehyde:NADP+ oxidoreductase (phosphorylating) (EC 1.2.1.11), no gene assigned.
- H2O + phosphoserine -> Phosphate + L-Serine + H+ in the cytosol. L-O-Phosphoserine phosphohydrolase (EC 3.1.3.3), no gene assigned.
- L-Serine -> NH3 + Pyruvate in the cytosol. L-serine ammonia-lyase (EC 4.2.1.13, 4.3.1.15, 4.3.1.17, 4.3.1.19), no gene assigned.
- Glyoxalate + L-Serine <-> Glycine + Hydroxypyruvate in the cytosol. L-Serine:glyoxylate aminotransferase (EC 2.6.1.45), no gene assigned.
- H2O + Glycine + 5-10-Methylenetetrahydrofolate <-> L-Serine + Tetrahydrofolate in the cytosol. 5,10-Methylenetetrahydrofolate:glycine hydroxymethyltransferase (EC 2.1.2.1), no gene assigned.
- L-Serine + Indoleglycerol phosphate -> H2O + L-Tryptophan + Glyceraldehyde3-phosphate in the cytosol. L-Serine hydro-lyase (adding indoleglycerol-phosphate) (EC 4.2.1.20), no gene assigned.
- L-Serine + CDP-diacylglycerol -> CMP + H+ + ps_BS in the cytosol. CDPdiacylglycerol:L-serine 3-O-phosphatidyltransferase (EC 2.7.8.8), no gene assigned.
- Tetrahydrofolate + S-Aminomethyldihydrolipoylprotein <-> NH3 + 5-10-Methylenetetrahydrofolate + Dihydrolipolprotein in the cytosol. S-aminomethyldihydrolipoylprotein:(6S)-tetrahydrofolate (EC 2.1.2.10), no gene assigned.
- NAD + Dihydrolipolprotein <-> NADH + H+ + Lipoylprotein in the cytosol. dihydrolipoylprotein:NAD+ oxidoreductase (EC 1.8.1.4), no gene assigned.
- Glycine + H+ + Lipoylprotein -> CO2 + S-Aminomethyldihydrolipoylprotein in the cytosol. glycine:lipoylprotein oxidoreductase (decarboxylating and (EC 1.4.4.2), no gene assigned.
- NADH + H+ + Hydroxypyruvate -> NAD + Glycerate in the cytosol. D-Glycerate:NADP+ 2-oxidoreductase (EC 1.1.1.26, 1.1.1.29, 1.1.1.81), no gene assigned.
- H2O + O2 + Sarcosine -> H2O2 + Glycine + Formaldehyde in the cytosol. Sarcosine:oxygen oxidoreductase (demethylating) (EC 1.5.3.1), no gene assigned.
- H2O + O-Phospho-L-homoserine -> Phosphate + H+ + L-Threonine in the cytosol. O-Phospho-L-homoserine phospho-lyase (adding water) (EC 4.2.3.1, 4.2.99.2), no gene assigned.
- L-Threonine -> NH3 + 2-Oxobutyrate in the cytosol. L-threonine ammonia-lyase (EC 4.3.1.19), no gene assigned.
- NADPH + H+ + L-Aspartate4-semialdehyde -> NADP + L-Homoserine in the cytosol. L-Homoserine:NADP+ oxidoreductase (EC 1.1.1.3), no gene assigned.
- NADH + H+ + 3-Phosphonooxypyruvate -> NAD + 3-Phosphoglycerate in the cytosol. 3-Phospho-D-glycerate:NAD+ 2-oxidoreductase (EC 1.1.1.95), no gene assigned.
- 2-Oxoglutarate + phosphoserine <-> L-Glutamate + 3-Phosphonooxypyruvate in the cytosol. 3-Phosphoserine:2-oxoglutarate aminotransferase (EC 2.6.1.52), no gene assigned.
- L-Glutamate + L-Aspartate4-semialdehyde <-> 2-Oxoglutarate + L-2,4-Diaminobutyrate in the cytosol. L-2,4-diaminobutyrate:2-oxoglutarate 4-aminotransferase (EC 2.6.1.76), no gene assigned.
- H+ + L-2,4-Diaminobutyrate -> CO2 + 1,3-Propanediamine in the cytosol. L-2,4-diaminobutanoate carboxy-lyase (EC 4.1.1.86), no gene assigned.